Chorismate biosynthesis in Nocardia macrotermitis

Class: Metabolic intermediate biosynthesis. Proteins placed by automatic annotation (unreviewed entries).

Sub-pathway: chorismate from D-erythrose 4-phosphate and phosphoenolpyruvate
Step 1 of 7: 3-deoxy-7-phosphoheptulonate synthase (EC 2.5.1.54). Genes: aroG_1 (NRB20_24060, A0A7K0D0X2), aroG_2 (NRB20_44260, A0A7K0D6C8)
  D-erythrose 4-phosphate + phosphoenolpyruvate + H2O = 7-phospho-2-dehydro-3-deoxy-D-arabino-heptonate + phosphate [RHEA:14717]
Step 2 of 7: 3-dehydroquinate synthase (EC 4.2.3.4). Genes: aroB (NRB20_50580, A0A7K0D831)
  7-phospho-2-dehydro-3-deoxy-D-arabino-heptonate = 3-dehydroquinate + phosphate [RHEA:21968]
Step 3 of 7: 3-dehydroquinate dehydratase (EC 4.2.1.10). Genes: aroQ (NRB20_66260, A0A7K0DCI7)
  3-dehydroquinate = 3-dehydroshikimate + H2O [RHEA:21096]
Step 4 of 7: shikimate dehydrogenase (NADP(+)) (EC 1.1.1.25); quinate/shikimate dehydrogenase [NAD(P)(+)] (EC 1.1.1.282); quinate/shikimate dehydrogenase (NAD(+)) (EC 1.1.1.24). Genes: aroE_2 (NRB20_57170, A0A7K0DAH5)
  shikimate + NADP(+) = 3-dehydroshikimate + NADPH + H(+) [RHEA:17737]
  shikimate + NAD(+) = 3-dehydroshikimate + NADH + H(+) [RHEA:17741]
  L-quinate + NAD(+) = 3-dehydroquinate + NADH + H(+) [RHEA:22364]
Step 5 of 7: shikimate kinase (EC 2.7.1.71). Genes: aroK (NRB20_50590, A0A7K0D859)
  shikimate + ATP = 3-phosphoshikimate + ADP + H(+) [RHEA:13121]
Step 6 of 7: 3-phosphoshikimate 1-carboxyvinyltransferase (EC 2.5.1.19). Genes: aroA (NRB20_31100, A0A7K0D2S6)
  3-phosphoshikimate + phosphoenolpyruvate = 5-O-(1-carboxyvinyl)-3-phosphoshikimate + phosphate [RHEA:21256]
Step 7 of 7: chorismate synthase (EC 4.2.3.5). Genes: aroC (NRB20_50600, A0A7K0D898)
  5-O-(1-carboxyvinyl)-3-phosphoshikimate = chorismate + phosphate [RHEA:21020]
